Organism: Winogradskyella eximia. Proteins placed by automatic annotation (unreviewed entries).

Member: N-acetylmuramic acid 6-phosphate etherase (EC 4.2.1.126). Genes: murQ (DFQ10_110151, A0A3D9GQ99)
  N-acetyl-D-muramate 6-phosphate + H2O = N-acetyl-D-glucosamine 6-phosphate + (R)-lactate [RHEA:26410]

Pathway: N-acetylmuramate degradation (amino-sugar metabolism) in Winogradskyella eximia.
